IMP biosynthesis via salvage pathway in Clostridium thermosuccinogenes

Class: Purine metabolism. Proteins placed by automatic annotation (unreviewed entries).

Sub-pathway: IMP from hypoxanthine
Step 1 of 1: hypoxanthine phosphoribosyltransferase (EC 2.4.2.8). Genes: hpt (CDQ84_13995, A0A2K2FE10)
  IMP + diphosphate = hypoxanthine + 5-phospho-alpha-D-ribose 1-diphosphate [RHEA:17973]
  GMP + diphosphate = guanine + 5-phospho-alpha-D-ribose 1-diphosphate [RHEA:25424]
